AMP biosynthesis via salvage pathway in Thiothrix eikelboomii

Class: Purine metabolism. Proteins placed by automatic annotation (unreviewed entries).

Sub-pathway: AMP from ADP
Step 1 of 1: adenylate kinase (EC 2.7.4.3). Genes: adk (SAMN02745130_00545, A0A1T4VXG8)
  AMP + ATP = 2 ADP [RHEA:12973]
